Protein modification > glycosylation > N-linked glycosylation > oligosaccharyl transferase (OST) complex > component STT3
Prasinoderma coloniale, MapMan bin assignment (PLAZA 5.0)

Identifier: 18.1.1.5.7
Parent bin: Protein modification > glycosylation > N-linked glycosylation > oligosaccharyl transferase (OST) complex

Genes assigned to this bin (1):
- PRCOL_00001229
